Organism: Chenopodium quinoa
Source: MapMan bin assignment (PLAZA 5.0)

Genes assigned to this bin (2):
- LOC110682406 (ribonuclease III domain-containing protein RNC1, chloroplastic-like)
- LOC110717080 (ribonuclease III domain-containing protein RNC1, chloroplastic-like)

MapMan bin: RNA processing > organelle machinery > pre-mRNA splicing > plastidial RNA splicing > group-II intron splicing > ribonuclease (RNC1)
Identifier: 16.11.4.1.1.2
Parent bin: RNA processing > organelle machinery > pre-mRNA splicing > plastidial RNA splicing > group-II intron splicing
